Urea cycle in Salinibacterium amurskyense DSM 16400
Subsystem of AGORA2 Salinibacterium amurskyense DSM 16400, a genome-scale metabolic model of Salinibacterium amurskyense DSM 16400, version 2.01. It holds 6 reactions and 8 genes.

1. N-acetylglutamate synthase (ACGS), EC 2.3.1.1
   Acetyl-CoA + L-glutamate => N-acetyl-L-glutamate(2-) + CoA + H+  (cytosol)
   Genes: CLV85_RS02970 or CLV85_RS13225 or CLV85_RS00830
   MetaNetX MNXR30582

2. N-acetyl-g-glutamyl-phosphate reductase (AGPR), EC 1.2.1.38
   2-acetamido-5-oxopentanoate + NADP+ + phosphate <=> N-acetyl-L-gamma-glutamyl phosphate(3-) + H+ + NADPH  (cytosol)
   Genes: CLV85_RS13220
   MetaNetX MNXR571

3. Arginase (ARGN), EC 3.5.3.1
   L-arginine + H2O => Ornithine + Urea  (cytosol)
   Genes: CLV85_RS12335
   Rhea 20572; KEGG R00551; MetaNetX MNXR95945

4. ornithine carbamoyltransferase (OCBT), EC 2.1.3.3
   Carbamoyl phosphate + Ornithine <=> L-citrulline + H+ + phosphate  (cytosol)
   Genes: CLV85_RS13240
   MetaNetX MNXR51003

5. L-Glutamate 5-Semialdehyde Dehydratase (Spontaneous) (G5SADs)
   L-Glutamate 5-semialdehyde => 1-Pyrroline-5-carboxylate + H2O + H+  (cytosol)
   Rhea 28237; KEGG R03314; MetaNetX MNXR99897

6. Spermidine Synthase (SPMS), EC 2.5.1.16
   S-Adenosylmethioninamine + Putrescine => 5-Methylthioadenosine + H+ + Spermidine  (cytosol)
   Genes: CLV85_RS03285 or CLV85_RS08845
   KEGG R01920; MetaNetX MNXR95860

Genes: CLV85_RS02970, CLV85_RS13225, CLV85_RS00830, CLV85_RS13220, CLV85_RS12335, CLV85_RS13240, CLV85_RS03285, CLV85_RS08845